MapMan bin: Vesicle trafficking > retrograde trafficking > Coat protein I (COPI) coatomer machinery > coat protein complex > cargo adaptor F-subcomplex
Species: Spirodela polyrhiza
Database: MapMan bin assignment (MapMan store resource 545)
Identifier: 22.2.1.1.4
Parent bin: Vesicle trafficking > retrograde trafficking > Coat protein I (COPI) coatomer machinery > coat protein complex
Child terms with annotated genes: Vesicle trafficking > retrograde trafficking > Coat protein I (COPI) coatomer machinery > coat protein complex > cargo adaptor F-subcomplex > subunit beta (1); Vesicle trafficking > retrograde trafficking > Coat protein I (COPI) coatomer machinery > coat protein complex > cargo adaptor F-subcomplex > subunit gamma (2); Vesicle trafficking > retrograde trafficking > Coat protein I (COPI) coatomer machinery > coat protein complex > cargo adaptor F-subcomplex > subunit delta (2); Vesicle trafficking > retrograde trafficking > Coat protein I (COPI) coatomer machinery > coat protein complex > cargo adaptor F-subcomplex > subunit zeta (2)

Vesicle trafficking > retrograde trafficking > Coat protein I (COPI) coatomer machinery > coat protein complex > cargo adaptor F-subcomplex > subunit beta (1):
spipo10g0055900

Vesicle trafficking > retrograde trafficking > Coat protein I (COPI) coatomer machinery > coat protein complex > cargo adaptor F-subcomplex > subunit gamma (2):
spipo3g0102500, spipo9g0022000

Vesicle trafficking > retrograde trafficking > Coat protein I (COPI) coatomer machinery > coat protein complex > cargo adaptor F-subcomplex > subunit delta (2):
spipo16g0006900, spipo17g0018000

Vesicle trafficking > retrograde trafficking > Coat protein I (COPI) coatomer machinery > coat protein complex > cargo adaptor F-subcomplex > subunit zeta (2):
spipo29g0021400 spipo9g0006700
